Organism: Leptospira fainei serovar Hurstbridge str. BUT 6. Proteins placed by automatic annotation (unreviewed entries).

Sub-pathway: ADP-L-glycero-beta-D-manno-heptose from D-glycero-beta-D-manno-heptose 7-phosphate
Step 4 of 4: ADP-glyceromanno-heptose 6-epimerase (EC 5.1.3.20). Genes: rfaD (LEP1GSC058_0547, S3VHG4)
  ADP-D-glycero-beta-D-manno-heptose = ADP-L-glycero-beta-D-manno-heptose [RHEA:17577]

Pathway: ADP-L-glycero-beta-D-manno-heptose biosynthesis (nucleotide-sugar biosynthesis) in Leptospira fainei serovar Hurstbridge str. BUT 6.
